A KEGG organism pathway
Organism: Burkholderia savannae (Prokaryotes > Bacteria > Betaproteobacteria > Burkholderia)
Genes are placed on KEGG's reference pathway by orthology. The organism may not use every step.

Reaction sequence 1:
1) D-Glucose 1-phosphate => dTDP-glucose. dTTP + D-Glucose 1-phosphate <=> Diphosphate + dTDP-glucose (R02328, EC 2.7.7.24). Catalysed by glucose-1-phosphate thymidylyltransferase: WS86_04835.
2) dTDP-glucose => dTDP-4-oxo-6-deoxy-D-glucose. dTDP-glucose <=> dTDP-4-oxo-6-deoxy-D-glucose + H2O (R06513, EC 4.2.1.46). Catalysed by dTDP-glucose 4,6-dehydratase: WS86_04830.
3) dTDP-4-oxo-6-deoxy-D-glucose <=> dTDP-4-dehydro-beta-L-rhamnose (R06514, EC 5.1.3.13). Catalysed by dTDP-4-dehydrorhamnose 3,5-epimerase: WS86_04840.
4) dTDP-4-dehydro-beta-L-rhamnose => dTDP-L-rhamnose. dTDP-L-rhamnose + NADP+ <=> dTDP-4-dehydro-beta-L-rhamnose + NADPH + H+ (R02777, EC 1.1.1.133). Catalysed by dTDP-4-dehydrorhamnose reductase: WS86_04845.

Compounds on the reference map, across all species:
D-Glucose 1-phosphate; dTDP-4-dehydro-beta-L-rhamnose; dTDP-glucose; dTDP-6-deoxy-beta-L-talose; dTDP-L-rhamnose; dTDP-4-amino-4,6-dideoxy-D-glucose; dTDP-D-glucuronate; dTDP-3,4-dioxo-2,6-dideoxy-D-glucose; dTDP-D-fucose; dTDP-4-dimethylamino-4,6-dideoxy-5-C-methyl-D-allose; dTDP-4-oxo-5-C-methyl-L-rhamnose; dTDP-4-amino-4,6-dideoxy-5-C-methyl-D-allose; dTDP-4-oxo-6-deoxy-D-glucose; dTDP-3-oxo-6-deoxy-D-glucose; dTDP-3-oxo-4,6-dideoxy-D-glucose; dTDP-3-amino-3,4,6-trideoxy-D-glucose; dTDP-D-desosamine; dTDP-6-deoxy-D-allose; dTDP-3-methyl-4-oxo-2,6-dideoxy-L-allose; dTDP-L-mycarose; Maltol; dTDP-L-megosamine; dTDP-L-olivose; dTDP-L-oleandrose; dTDP-4-oxo-2,6-dideoxy-D-glucose; dTDP-3-amino-3,6-dideoxy-D-glucose; dTDP-4-oxo-6-deoxy-D-allose; dTDP-4-oxo-2,6-dideoxy-L-mannose; dTDP-4-oxo-2,6-dideoxy-D-allose; dTDP-D-mycaminose; dTDP-3-amino-2,3,6-trideoxy-4-keto-D-glucose; dTDP-5-dimethyl-L-lyxose; dTDP-3-oxo-2,6-dideoxy-D-glucose; dTDP-2,6-dideoxy-D-kanosamine; dTDP-D-angolosamine; dTDP-4-oxo-2,3,6-trideoxy-D-glucose; dTDP-4-amino-2,3,4,6-tetradeoxy-D-glucose; dTDP-D-forosamine; dTDP-3-methyl-4-oxo-2,6-dideoxy-D-glucose; dTDP-3-amino-3,6-dideoxy-alpha-D-galactopyranose; dTDP-3-dimethylamino-3,6-dideoxy-alpha-D-galactopyranose; dTDP-3-dehydro-6-deoxy-alpha-D-galactopyranose; dTDP-3-acetamido-3,6-dideoxy-alpha-D-galactopyranose; dTDP-alpha-D-fucofuranose; dTDP-3-O-methyl-4-oxo-2,6-dideoxy-L-mannose; dTDP-3-N,N-dimethylamino-2,3,6-trideoxy-4-keto-D-glucose; dTDP-3-N,N-dimethylamino-4-oxo-2,3,6-trideoxy-L-allose; dTDP-4-hydroxyamino-4,6-dideoxy-alpha-D-glucose; dTDP-4-deoxy-4-thio-alpha-D-digitoxose; dTDP-3-O-methyl-beta-L-rhamnose; dTDP-4-oxo-alpha-D-xylose; dTDP-4-oxo-2-deoxy-alpha-D-pentos-2-ene; dTDP-4-oxo-2-deoxy-beta-L-xylose; dTDP-4-amino-2,4-dideoxy-beta-L-xylose; dTDP-4-methylamino-2,4-dideoxy-beta-L-xylose; dTDP-4-ethylamino-3-O-methyl-2,4-dideoxy-L-threo-pentopyranose; dTDP-3-methyl-4-oxo-alpha-D-ribopyranose; dTDP-madurosamine

Name of this pathway: Polyketide sugar unit biosynthesis - Burkholderia savannae
KEGG pathway bsav00523
Class: Metabolism > Metabolism of terpenoids and polyketides

Modules complete in this genome:
- dTDP-L-Rha biosynthesis, Glc-1P => dTDP-L-Rha (M00793)

Related pathways:
- Novobiocin biosynthesis; Staurosporine biosynthesis; Amino sugar and nucleotide sugar metabolism; Streptomycin biosynthesis
